# ABC transporters - Pantoea phytobeneficialis
KEGG pathway ppho02010
Organism: Pantoea phytobeneficialis (Prokaryotes > Bacteria > Enterobacteria > Pantoea)
Projected from a reference pathway through KEGG orthologs, so not all of it need apply to this organism.
Class: Environmental Information Processing > Membrane transport

## Interactions and regulation (reference wiring, genes placed by orthology)
Sulfate/Thiosulfate is linked to the complex of CTZ24_14330 [cysA] + cysW + CTZ24_14320 [cysU] + CTZ24_14315 [cysP] (relation type not given).
Orthophosphate is linked to the complex of pstB/CTZ24_00030 [pstB] + pstA + pstC/CTZ24_14055 [pstC] + pstS/CTZ24_04675 [pstS] (relation type not given).
Molybdate/Tungstate is linked to the complex of CTZ24_20340 [wtpB] + CTZ24_20335 [wtpA] (relation type not given).
Nitrate/Nitrite/Cyanate is linked to the complex of CTZ24_17045 [nrtC] + ntrB + CTZ24_17035 [nrtA] (relation type not given).
L-Lysine/L-Arginine/L-Ornithine is linked to the complex of CTZ24_10460 [argT]/CTZ24_15735 [argT]/CTZ24_21200 [argT] + CTZ24_14840 [hisQ] + CTZ24_14845 [hisM] + CTZ24_14850 [hisP] (relation type not given).
L-Glutamine is linked to the complex of glnQ + CTZ24_05925 [glnP]/CTZ24_06465 [glnP] + CTZ24_05920 [glnH]/CTZ24_06470 [glnH] (relation type not given).
Orthophosphoric monoester is linked to the complex of phnC + phnE + phnD (relation type not given).
L-Histidine is linked to the complex of CTZ24_14850 [hisP] + CTZ24_14840 [hisQ] + CTZ24_14845 [hisM] + CTZ24_14835 [hisJ] (relation type not given).
Lipopolysaccharide is linked to the complex of CTZ24_15700 [wzt] + CTZ24_15695 [wzm] (relation type not given).
Taurine is linked to the complex of tauB + CTZ24_18640 [tauC] + CTZ24_18650 [tauA] (relation type not given).
Alkanesulfonate is linked to the complex of CTZ24_06950 [ssuB]/CTZ24_22455 [ssuB] + ssuC/CTZ24_22465 [ssuC] + CTZ24_06965 [ssuA] group (CTZ24_06965 [ssuA], CTZ24_14470 [ssuA], CTZ24_19015 [ssuA], CTZ24_20670 [ssuA], CTZ24_22460 [ssuA], CTZ24_22475 [ssuA], CTZ24_25510 [ssuA]) (relation type not given).
4-Amino-5-hydroxymethyl-2-methylpyrimidine/N-Formyl-4-amino-5-aminomethyl-2-methylpyrimidine is linked to the complex of CTZ24_21145 [thiZ] + CTZ24_21150 [thiX] + CTZ24_21155 [thiY] (relation type not given).
L-Arginine is linked to the complex of CTZ24_06700 [artP] + CTZ24_06690 [artQ] + artM + CTZ24_06695 [artI] + CTZ24_06680 [artJ] (relation type not given).
L-Glutamate/L-Aspartate is linked to the complex of artP + CTZ24_05550 [gltJ] + CTZ24_05545 [gltK] + CTZ24_05555 [gltI] (relation type not given).
Octopine/Nopaline is linked to the complex of CTZ24_06435 [occP]/CTZ24_20350 [occP] + CTZ24_06425 [occQ]/CTZ24_20360 [occQ] + CTZ24_06430 [occM]/CTZ24_20355 [occM] + CTZ24_06420 [occT]/CTZ24_20365 [occT] (relation type not given).
Spermidine/Putrescine is linked to the complex of CTZ24_08085 [potA] + CTZ24_08080 [potB] + CTZ24_08075 [potC] + CTZ24_08070 [potD] (relation type not given).
Thiamine is linked to the complex of thiQ + thiP + CTZ24_03390 [thiB] (relation type not given).
Fe3+ is linked to the complex of CTZ24_19000 [afuC]/CTZ24_21360 [afuC] + CTZ24_19010 [afuB]/CTZ24_21355 [afuB] + CTZ24_19005 [afuA]/CTZ24_21350 [afuA] (relation type not given).
Molybdate is linked to the complex of CTZ24_05970 [modF] + modC + modB + CTZ24_05985 [modA]/CTZ24_22005 [modA]/CTZ24_25985 [modA] (relation type not given).
L-Cystine is linked to the complex of CTZ24_16845 [tcyC] + CTZ24_16840 [tcyB] + CTZ24_16835 [tcyA] (relation type not given).
L-Amino acid is linked to the complex of CTZ24_18315 [aapP] + CTZ24_18310 [aapM] + CTZ24_18305 [aapQ] + CTZ24_18300 [aapJ] (relation type not given).
Lipoprotein is linked to the complex of CTZ24_08055 [lolD] + CTZ24_08050 [lolC_E_F]/CTZ24_08060 [lolC_E_F] (relation type not given).
Putrescine is linked to the complex of CTZ24_06665 [potI] + potG + CTZ24_06650 [potF] + CTZ24_06660 [potH] (relation type not given).
L-Arginine/L-Ornithine is linked to the complex of CTZ24_21235 [aotQ] + CTZ24_21230 [aotM] + CTZ24_21240 [aotJ] (relation type not given).
Lipopolysaccharide is linked to the complex of lptB + CTZ24_02790 [lptG] + CTZ24_02785 [lptF] (relation type not given).
Heme is linked to the complex of CTZ24_14600 [ccmA] + ccmB + CTZ24_14610 [ccmC] (relation type not given).
Maltose/Maltodextrin is linked to the complex of CTZ24_01955 [malK] group (CTZ24_01955 [malK], CTZ24_21815 [malK], CTZ24_09965 [msmX], CTZ24_20950 [msmX]) + CTZ24_21800 [malG] + CTZ24_21805 [malF] + CTZ24_21810 [malE] (relation type not given).
Betaine/Choline/L-Proline is linked to the complex of CTZ24_13370 [proV] + CTZ24_13365 [proW] + CTZ24_05300 [proX]/CTZ24_13360 [proX] (relation type not given).
Betaine/Choline/L-Proline is linked to the complex of CTZ24_06270 [opuA]/CTZ24_10330 [opuA]/CTZ24_24810 [opuA] + CTZ24_06265 [opuBD] group (CTZ24_06265 [opuBD], CTZ24_06275 [opuBD], CTZ24_10315 [opuBD], CTZ24_10325 [opuBD], CTZ24_24815 [opuBD], CTZ24_24820 [opuBD]) + CTZ24_06260 [opuC]/CTZ24_10320 [opuC]/CTZ24_24825 [opuC] (relation type not given).
Galactose oligosaccharide/Cyclomaltodextrin/Maltodextrin is linked to CTZ24_01955 [malK] group (relation type not given).
L-Valine/L-Leucine/L-Isoleucine is linked to the complex of CTZ24_01430 [livF]/CTZ24_16475 [livF] + livG/CTZ24_05320 [livG]/CTZ24_16470 [livG] + livM/CTZ24_16465 [livM] + CTZ24_01415 [livH]/CTZ24_05325 [livH]/CTZ24_16460 [livH] + CTZ24_01410 [livK]/CTZ24_05330 [livK]/CTZ24_16455 [livK] (relation type not given).
Melibiose/Raffinose/Isomaltotriose is linked to the complex of CTZ24_09965 [msmX]/CTZ24_20950 [msmX] + CTZ24_01975 [msmG] + CTZ24_01970 [msmF] + CTZ24_01965 [msmE] (relation type not given).
Mannitol/D-Sorbitol is linked to CTZ24_01955 [malK] group (relation type not given).
D-Methionine is linked to the complex of metN group (metN, CTZ24_15985 [metN], CTZ24_20645 [metN], CTZ24_21455 [metN]) + CTZ24_04025 [metI] group (CTZ24_04025 [metI], CTZ24_15990 [metI], CTZ24_20650 [metI], CTZ24_21460 [metI]) + metQ group (metQ, CTZ24_02935 [metQ], CTZ24_20655 [metQ], CTZ24_21450 [metQ]) (relation type not given).
Urea is linked to the complex of urtE/CTZ24_06040 [urtE]/CTZ24_21405 [urtE] + urtD/CTZ24_21400 [urtD] + urtC/CTZ24_21395 [urtC] + urtB/CTZ24_21390 [urtB] + urtA/CTZ24_21385 [urtA] (relation type not given).
Sucrose/Maltose/alpha,alpha-Trehalose is linked to CTZ24_09965 [msmX]/CTZ24_20950 [msmX] (relation type not given).
Oligopeptide is linked to the complex of CTZ24_11010 [oppF] + oppD + CTZ24_11020 [oppC] + CTZ24_11025 [oppB] + CTZ24_10645 [oppA]/CTZ24_11030 [oppA]/CTZ24_11035 [oppA] (relation type not given).
Dipeptide/Heme/5-Aminolevulinate is linked to the complex of dppF + CTZ24_00605 [dppD] + CTZ24_00600 [dppC] + CTZ24_00595 [dppB] + CTZ24_00590 [dppA]/CTZ24_10450 [dppA] (relation type not given).
alpha,alpha-Trehalose/Maltose is linked to CTZ24_01955 [malK]/CTZ24_21815 [malK] (relation type not given).
Glutathione is linked to the complex of CTZ24_06550 [gsiA]/CTZ24_19405 [gsiA] + CTZ24_06565 [gsiD]/CTZ24_19390 [gsiD]/CTZ24_21095 [gsiD] + CTZ24_06560 [gsiC] group (CTZ24_06560 [gsiC], CTZ24_19395 [gsiC], CTZ24_21090 [gsiC], CTZ24_23460 [gsiC]) + CTZ24_06555 [gsiB]/CTZ24_19400 [gsiB]/CTZ24_21085 [gsiB] (relation type not given).
Cellobiose is linked to CTZ24_09965 [msmX]/CTZ24_20950 [msmX] (relation type not given).
alpha-1,5-L-Arabinobiose/alpha-1,5-L-Arabinotriose/alpha-1,5-L-Arabinotetraose is linked to CTZ24_09965 [msmX]/CTZ24_20950 [msmX] (relation type not given).
Chitobiose is linked to CTZ24_09965 [msmX]/CTZ24_20950 [msmX] (relation type not given).
Fe(III)dicitrate is linked to the complex of fecB + fecC + CTZ24_23640 [fecE] + fecD (relation type not given).
Phospholipid is linked to the complex of CTZ24_02435 [mlaF] + CTZ24_02440 [mlaE] + CTZ24_02450 [mlaC] + mlaD + CTZ24_02455 [mlaB] (relation type not given).
Vitamin B12 is linked to the complex of CTZ24_08790 [btuD] + CTZ24_08780 [btuC] + CTZ24_03830 [btuF] (relation type not given).
Coelichelin/Fe-enterobactin is linked to the complex of CTZ24_02520 [fepB] + CTZ24_02530 [fepD] + fecE + CTZ24_02535 [fepG] (relation type not given).
Fe(III)hydroxamate is linked to the complex of CTZ24_03805 [fhuD]/CTZ24_15165 [fhuD]/CTZ24_20385 [fhuD] + CTZ24_03810 [fhuB]/CTZ24_15160 [fhuB]/CTZ24_20390 [fhuB] + CTZ24_03800 [fhuC] (relation type not given).
D-Glucose/D-Mannose is linked to CTZ24_09965 [msmX]/CTZ24_20950 [msmX] (relation type not given).
Zinc cation is linked to the complex of CTZ24_17170 [znuC] + CTZ24_17165 [znuB] + CTZ24_17175 [znuA] (relation type not given).
Fe2+/Manganese is linked to the complex of CTZ24_12115 [sitB] + CTZ24_12105 [sitD] + CTZ24_12110 [sitC] + CTZ24_12120 [sitA] (relation type not given).
L-Arabinose is linked to the complex of araG + araH + CTZ24_09270 [araF] (relation type not given).
Methyl beta-D-galactoside is linked to the complex of CTZ24_15390 [mglA] + CTZ24_15395 [mglC] + CTZ24_15385 [mglB] (relation type not given).
D-Xylose is linked to the complex of CTZ24_00325 [xylG] + CTZ24_00320 [xylH] + xylF (relation type not given).
AI-2/D-Ribose/D-Xylose is linked to the complex of CTZ24_09855 [rbsA] group (CTZ24_09855 [rbsA], CTZ24_16410 [rbsA], CTZ24_20135 [rbsA], CTZ24_22060 [rbsA]) + CTZ24_09860 [rbsC] group (CTZ24_09860 [rbsC], CTZ24_16415 [rbsC], CTZ24_20130 [rbsC], CTZ24_22065 [rbsC], CTZ24_24905 [rbsC]) + CTZ24_02025 [rbsB] group (CTZ24_02025 [rbsB], CTZ24_09865 [rbsB], CTZ24_16420 [rbsB], CTZ24_20125 [rbsB], CTZ24_20720 [rbsB], CTZ24_22050 [rbsB]) (relation type not given).
D-Galactofuranose is linked to the complex of CTZ24_09235 [ytfQ]/CTZ24_24890 [ytfQ] + CTZ24_09240 [ytfR] + CTZ24_09245 [ytfT]/CTZ24_09250 [ytfT] (relation type not given).
Erythritol is linked to the complex of CTZ24_08260 [eryE]/CTZ24_08605 [eryE] + CTZ24_08265 [eryF]/CTZ24_08610 [eryF] + CTZ24_08250 [eryG]/CTZ24_08595 [eryG] (relation type not given).
Xylitol is linked to rbsC (relation type not given).
AI-2 is linked to the complex of CTZ24_15060 [lsrA] + CTZ24_15070 [lsrD] + CTZ24_15065 [lsrC] + CTZ24_15075 [lsrB] (relation type not given).
sn-Glycerol 3-phosphate is linked to the complex of ugpC/CTZ24_23795 [ugpC] + CTZ24_01445 [ugpE]/CTZ24_23780 [ugpE] + CTZ24_01440 [ugpA]/CTZ24_23785 [ugpA] + CTZ24_01435 [ugpB]/CTZ24_23790 [ugpB] (relation type not given).
myo-Inositol is linked to the complex of CTZ24_16210 [inositol transport system ATP-binding protein]/CTZ24_24895 [inositol transport system ATP-binding protein] + CTZ24_16215 [inositol transport system permease protein] + CTZ24_16205 [inositol transport system substrate-binding protein] (relation type not given).

## Genes
CTZ24_14315: thiosulfate transporter subunit [K02048]
CTZ24_19725: sulfate transporter subunit [K23163]
CTZ24_14320: sulfate/thiosulfate ABC transporter permease CysT [K02046]
cysW (CTZ24_14325): sulfate ABC transporter permease subunit CysW [K02047]
CTZ24_14330: sulfate/thiosulfate ABC transporter ATP-binding protein CysA [K02045; EC 7.3.2.3]
CTZ24_20335: ABC transporter substrate-binding protein [K15495]
CTZ24_20340: sulfate ABC transporter permease [K15496]
CTZ24_17035: nitrate/bicarbonate ABC transporter substrate-binding protein [K15576]
ntrB (CTZ24_17040): nitrate ABC transporter, permease protein [K15577]
CTZ24_17045: nitrate ABC transporter ATP-binding protein [K15578; EC 7.3.2.4]
CTZ24_18650: taurine ABC transporter substrate-binding protein [K15551]
CTZ24_18640: taurine transporter subunit [K15552]
tauB (CTZ24_18645): taurine transporter ATP-binding subunit [K10831; EC 7.6.2.7]
CTZ24_06965: aliphatic sulfonate ABC transporter substrate-binding protein [K15553]
CTZ24_14470: aliphatic sulfonate-binding protein [K15553]
CTZ24_19015: nitrate ABC transporter substrate-binding protein [K15553]
CTZ24_20670: sulfonate ABC transporter substrate-binding protein [K15553]
CTZ24_22460: ABC transporter substrate-binding protein [K15553]
CTZ24_22475: ABC transporter substrate-binding protein [K15553]
CTZ24_25510: ABC transporter substrate-binding protein [K15553]
ssuC (CTZ24_06955): alkanesulfonate transporter permease subunit [K15554]
CTZ24_22465: sulfonate ABC transporter permease [K15554]
CTZ24_06950: aliphatic sulfonates ABC transporter ATP-binding protein [K15555; EC 7.6.2.14]
CTZ24_22455: ABC transporter [K15555; EC 7.6.2.14]
CTZ24_21155: thiamine biosynthesis protein [K15598]
CTZ24_21150: ABC transporter permease [K15599]
CTZ24_21145: nitrate/sulfonate/bicarbonate ABC transporter ATP-binding protein [K15600]
CTZ24_05985: molybdate ABC transporter substrate-binding protein [K02020]
CTZ24_22005: molybdenum ABC transporter substrate-binding protein [K02020]
CTZ24_25985: molybdate ABC transporter substrate-binding protein [K02020]
modB (CTZ24_05990): molybdate ABC transporter permease subunit [K02018]
modC (CTZ24_05995): molybdenum ABC transporter ATP-binding protein ModC [K02017; EC 7.3.2.5]
CTZ24_05970: molybdate ABC transporter ATP-binding protein ModF [K05776]
CTZ24_19005: ABC transporter substrate-binding protein [K02012]
CTZ24_21350: iron ABC transporter substrate-binding protein [K02012]
CTZ24_19010: ABC transporter permease [K02011]
CTZ24_21355: iron ABC transporter permease [K02011]
CTZ24_19000: ABC transporter substrate-binding protein [K02010; EC 7.2.2.7]
CTZ24_21360: ABC transporter ATP-binding protein [K02010; EC 7.2.2.7]
CTZ24_03390: thiamine ABC transporter substrate binding subunit [K02064]
thiP (CTZ24_03385): thiamine/thiamine pyrophosphate ABC transporter permease ThiP [K02063]
thiQ (CTZ24_03380): thiamine ABC transporter ATP-binding protein [K02062; EC 7.6.2.15]
CTZ24_08070: spermidine/putrescine ABC transporter substrate-binding protein PotD [K11069]
CTZ24_08075: spermidine/putrescine ABC transporter permease PotC [K11070]
CTZ24_08080: spermidine/putrescine ABC transporter permease PotB [K11071]
CTZ24_08085: spermidine/putrescine ABC transporter ATP-binding protein PotA [K11072; EC 7.6.2.11]
CTZ24_06650: spermidine/putrescine ABC transporter substrate-binding protein PotF [K11073]
CTZ24_06665: putrescine ABC transporter permease PotI [K11074]
CTZ24_06660: putrescine ABC transporter permease PotH [K11075]
potG (CTZ24_06655): ABC transporter ATP-binding protein [K11076; EC 7.6.2.16]
CTZ24_05300: proline/glycine betaine ABC transporter substrate-binding protein ProX [K02002]
CTZ24_13360: proline/glycine betaine ABC transporter substrate-binding protein ProX [K02002]
CTZ24_13365: proline/glycine betaine ABC transporter permease ProW [K02001]
CTZ24_13370: proline/glycine betaine ABC transporter ATP-binding protein ProV [K02000; EC 7.6.2.9]
CTZ24_06260: ABC transporter substrate-binding protein [K05845]
CTZ24_10320: glycine/betaine ABC transporter substrate-binding protein [K05845]
CTZ24_24825: glycine/betaine ABC transporter substrate-binding protein [K05845]
CTZ24_06265: osmoprotectant uptake system permease [K05846]
CTZ24_06275: osmoprotectant uptake system permease [K05846]
CTZ24_10315: ABC transporter permease [K05846]
CTZ24_10325: osmoprotectant ABC transporter permease OsmW [K05846]
CTZ24_24815: ABC transporter permease [K05846]
CTZ24_24820: ABC transporter permease [K05846]
CTZ24_06270: ATP-binding protein [K05847; EC 7.6.2.9]
CTZ24_10330: osmoprotectant ABC transporter ATP-binding protein OsmV [K05847; EC 7.6.2.9]
CTZ24_24810: glycine/betaine ABC transporter ATP-binding protein [K05847; EC 7.6.2.9]
CTZ24_21810: maltose/maltodextrin ABC transporter substrate-binding protein MalE [K10108]
CTZ24_21805: maltose ABC transporter permease MalF [K10109]
CTZ24_21800: maltose ABC transporter permease MalG [K10110]
CTZ24_01955: ABC transporter ATP-binding protein [K10111; EC 7.5.2.-]
CTZ24_21815: maltose/maltodextrin ABC transporter ATP-binding protein MalK [K10111; EC 7.5.2.-]
CTZ24_09965: sugar ABC transporter ATP-binding protein [K10112; EC 7.5.2.-]
CTZ24_20950: ABC transporter [K10112; EC 7.5.2.-]
CTZ24_01965: ABC transporter substrate-binding protein [K10117]
CTZ24_01970: sugar ABC transporter permease [K10118]
CTZ24_01975: carbohydrate ABC transporter permease [K10119]
CTZ24_02450: phospholipid-binding protein MlaC [K07323]
mlaD (CTZ24_02445): outer membrane lipid asymmetry maintenance protein MlaD [K02067]
CTZ24_02440: ABC transporter permease [K02066]
CTZ24_02455: STAS domain-containing protein [K07122]
CTZ24_02435: ABC transporter ATP-binding protein [K02065]
CTZ24_02025: rhizopine-binding protein [K10439]
CTZ24_09865: sugar ABC transporter substrate-binding protein [K10439]
CTZ24_16420: transcriptional regulator [K10439]
CTZ24_20125: ribose ABC transporter substrate-binding protein RbsB [K10439]
CTZ24_20720: rhizopine-binding protein [K10439]
CTZ24_22050: sugar ABC transporter substrate-binding protein [K10439]
CTZ24_09860: ABC transporter permease [K10440]
CTZ24_16415: ribose ABC transporter permease [K10440]
CTZ24_20130: ribose ABC transporter permease [K10440]
CTZ24_22065: ABC transporter permease [K10440]
CTZ24_24905: ABC transporter permease [K10440]
CTZ24_09855: sugar ABC transporter ATP-binding protein [K10441; EC 7.5.2.7]
CTZ24_16410: D-xylose ABC transporter ATP-binding protein [K10441; EC 7.5.2.7]
CTZ24_20135: ribose ABC transporter ATP-binding protein RbsA [K10441; EC 7.5.2.7]
CTZ24_22060: ABC transporter ATP-binding protein [K10441; EC 7.5.2.7]
CTZ24_20140: D-ribose pyranase [K06726; EC 5.4.99.62]
CTZ24_09270: arabinose ABC transporter substrate-binding protein [K10537]
araH (CTZ24_09280): L-arabinose ABC transporter permease AraH [K10538]
araG (CTZ24_09275): L-arabinose ABC transporter ATP-binding protein AraG [K10539; EC 7.5.2.12]
CTZ24_09235: sugar ABC transporter substrate-binding protein [K23508]
CTZ24_24890: hypothetical protein [K23508]
CTZ24_09245: ABC transporter permease [K23509]
CTZ24_09250: sugar ABC transporter permease YjfF [K23509]
CTZ24_09240: sugar ABC transporter ATP-binding protein [K10820; EC 7.5.2.9]
CTZ24_15385: galactose/glucose ABC transporter substrate-binding protein MglB [K10540]
CTZ24_15395: galactose/methyl galactoside ABC transporter permease MglC [K10541]
CTZ24_15390: galactose/methyl galactoside ABC transporter ATP-binding protein MglA [K10542; EC 7.5.2.11]
xylF (CTZ24_00330): D-xylose ABC transporter substrate-binding protein [K10543]
CTZ24_00320: sugar ABC transporter permease [K10544]
CTZ24_00325: D-xylose ABC transporter ATP-binding protein [K10545; EC 7.5.2.10]
CTZ24_08250: D-ribose ABC transporter substrate-binding protein [K17202]
CTZ24_08595: ABC transporter substrate-binding protein [K17202]
CTZ24_08265: ABC transporter permease [K17203]
CTZ24_08610: ABC transporter permease [K17203]
CTZ24_08260: sugar ABC transporter ATP-binding protein [K17204]
CTZ24_08605: sugar ABC transporter ATP-binding protein [K17204]
rbsC (CTZ24_24900): ribose ABC transporter permease [K17206]
CTZ24_16205: rhizopine-binding protein [K17213]
CTZ24_16215: ABC transporter [K17214]
CTZ24_16210: sugar ABC transporter ATP-binding protein [K17215]
CTZ24_24895: D-xylose ABC transporter ATP-binding protein [K17215]
CTZ24_01435: sn-glycerol-3-phosphate ABC transporter substrate-binding protein UgpB [K05813]
CTZ24_23790: ABC transporter substrate-binding protein [K05813]
CTZ24_01440: sn-glycerol-3-phosphate ABC transporter permease UgpA [K05814]
CTZ24_23785: ABC transporter permease [K05814]
CTZ24_01445: sn-glycerol-3-phosphate ABC transporter permease UgpE [K05815]
CTZ24_23780: ABC transporter permease [K05815]
ugpC (CTZ24_01450): sn-glycerol-3-phosphate ABC transporter ATP-binding protein UgpC [K05816; EC 7.6.2.10]
CTZ24_23795: ABC transporter ATP-binding protein [K05816; EC 7.6.2.10]
pstS (CTZ24_00015): phosphate ABC transporter substrate-binding protein PstS [K02040]
CTZ24_04675: phosphate ABC transporter substrate-binding protein [K02040]
pstC (CTZ24_00020): phosphate ABC transporter permease subunit PstC [K02037]
CTZ24_14055: phosphate ABC transporter permease [K02037]
pstA (CTZ24_00025): phosphate ABC transporter, permease protein PstA [K02038]
pstA (CTZ24_14060): phosphate ABC transporter, permease protein PstA [K02038]
CTZ24_00030: phosphate ABC transporter ATP-binding protein PstB [K02036; EC 7.3.2.1]
pstB (CTZ24_14065): phosphate ABC transporter ATP-binding protein [K02036; EC 7.3.2.1]
phnD (CTZ24_16390): phosphonate ABC transporter substrate-binding protein [K02044]
phnE (CTZ24_16395): phosphonate ABC transporter, permease protein PhnE [K02042]
phnE (CTZ24_16400): phosphonate ABC transporter, permease protein PhnE [K02042]
phnC (CTZ24_16385): phosphonate ABC transporter ATP-binding protein [K02041; EC 7.3.2.2]
CTZ24_10460: ABC transporter substrate-binding protein [K10013]
CTZ24_15735: ABC transporter substrate-binding protein [K10013]
CTZ24_21200: ABC transporter substrate-binding protein [K10013]
CTZ24_14845: histidine ABC transporter permease HisM [K10015]
CTZ24_14840: histidine ABC transporter permease HisQ [K10016]
CTZ24_14850: histidine ABC transporter ATP-binding protein HisP [K10017; EC 7.4.2.1]
CTZ24_14835: histidine ABC transporter substrate-binding protein HisJ [K10014]
CTZ24_05920: glutamine ABC transporter substrate-binding protein GlnH [K10036]
CTZ24_06470: glutamine ABC transporter substrate-binding protein GlnH [K10036]
CTZ24_05925: glutamine ABC transporter permease GlnP [K10037]
CTZ24_06465: glutamine ABC transporter permease GlnP [K10037]
glnQ (CTZ24_05930): glutamine ABC transporter ATP-binding protein [K10038; EC 7.4.2.1]
glnQ (CTZ24_06460): glutamine ABC transporter ATP-binding protein [K10038; EC 7.4.2.1]
CTZ24_06680: arginine ABC transporter substrate-binding protein [K09996]
CTZ24_06695: arginine ABC transporter substrate-binding protein [K09997]
artM (CTZ24_06685): arginine transporter permease subunit ArtM [K09998]
CTZ24_06690: arginine transporter permease subunit ArtQ [K09999]
CTZ24_06700: arginine ABC transporter ATP-binding protein ArtP [K10000; EC 7.4.2.1]
CTZ24_05555: glutamate/aspartate ABC transporter substrate-binding protein [K10001]
CTZ24_05545: amino acid ABC transporter permease [K10002]
CTZ24_05550: amino acid ABC transporter permease [K10003]
artP (CTZ24_05540): amino acid ABC transporter ATP-binding protein [K10004; EC 7.4.2.1]
artP (CTZ24_10025): amino acid ABC transporter ATP-binding protein [K10004; EC 7.4.2.1]
CTZ24_06420: ABC transporter substrate-binding protein [K10018]
CTZ24_20365: amino acid ABC transporter substrate-binding protein [K10018]
CTZ24_06430: ABC transporter permease [K10019]
CTZ24_20355: ABC transporter permease [K10019]
CTZ24_06425: ABC transporter permease [K10020]
CTZ24_20360: ABC transporter permease [K10020]
CTZ24_06435: histidine/lysine/arginine/ornithine ABC transporter ATP-binding protein [K10021; EC 7.4.2.1]
CTZ24_20350: histidine/lysine/arginine/ornithine ABC transporter ATP-binding protein [K10021; EC 7.4.2.1]
CTZ24_18300: amino acid ABC transporter substrate-binding protein [K09969]
CTZ24_18305: amino acid ABC transporter permease [K09970]
CTZ24_18310: amino acid ABC transporter permease [K09971]
CTZ24_18315: amino acid ABC transporter ATP-binding protein [K09972; EC 7.4.2.1]
CTZ24_16835: cystine ABC transporter substrate-binding protein [K02424]
CTZ24_16840: amino acid ABC transporter permease [K10009]
CTZ24_16845: L-cystine ABC transporter ATP-binding protein YecC [K10010; EC 7.4.2.1]
CTZ24_21240: ABC transporter substrate-binding protein [K10022]
CTZ24_21230: amino acid ABC transporter permease [K10023]
CTZ24_21235: amino acid ABC transporter permease [K10024]
CTZ24_01410: branched-chain amino acid ABC transporter substrate-binding protein [K01999]
CTZ24_05330: ethanolamine utilization protein EutN [K01999]
CTZ24_16455: branched-chain amino acid ABC transporter substrate-binding protein [K01999]
CTZ24_01415: high-affinity branched-chain amino acid ABC transporter permease LivH [K01997]
CTZ24_05325: branched-chain amino acid ABC transporter permease [K01997]
CTZ24_16460: branched-chain amino acid ABC transporter permease [K01997]
livM (CTZ24_01420): high-affinity branched-chain amino acid ABC transporter permease LivM [K01998]
CTZ24_05320: ABC transporter [K01995]
CTZ24_16465: branched-chain amino acid ABC transporter permease [K01998]
livG (CTZ24_01425): ABC transporter ATP-binding protein [K01995]
CTZ24_16470: ABC transporter ATP-binding protein [K01995]
CTZ24_01430: high-affinity branched-chain amino acid ABC transporter ATP-binding protein LivF [K01996]
CTZ24_16475: ABC transporter ATP-binding protein [K01996]
CTZ24_02935: metal ABC transporter substrate-binding protein [K02073]
metQ (CTZ24_04020): methionine ABC transporter substrate-binding protein MetQ [K02073]
CTZ24_20655: metal ABC transporter substrate-binding protein [K02073]
CTZ24_21450: methionine ABC transporter substrate-binding protein [K02073]
metQ (CTZ24_21940): methionine ABC transporter substrate-binding protein MetQ [K02073]
CTZ24_04025: D-methionine ABC transporter permease MetI [K02072]
CTZ24_15990: ABC transporter permease [K02072]
CTZ24_20650: ABC transporter permease [K02072]
CTZ24_21460: ABC transporter permease [K02072]
metN (CTZ24_04030): D-methionine ABC transporter, ATP-binding protein [K02071]
CTZ24_15985: methionine ABC transporter ATP-binding protein [K02071]
CTZ24_20645: methionine ABC transporter ATP-binding protein [K02071]
CTZ24_21455: ABC transporter [K02071]
urtA (CTZ24_03145): urea ABC transporter substrate-binding protein [K11959]
CTZ24_21385: urea ABC transporter [K11959]
urtB (CTZ24_03140): urea ABC transporter permease subunit UrtB [K11960]
CTZ24_21390: branched-chain amino acid ABC transporter permease [K11960]
urtC (CTZ24_03135): urea ABC transporter permease subunit UrtC [K11961]
CTZ24_21395: branched-chain amino acid ABC transporter permease [K11961]
urtD (CTZ24_03130): urea ABC transporter ATP-binding protein UrtD [K11962]
CTZ24_21400: ABC transporter ATP-binding protein [K11962]
urtE (CTZ24_03125): urea ABC transporter ATP-binding subunit UrtE [K11963]
CTZ24_06040: ABC transporter ATP-binding protein [K11963]
CTZ24_21405: ABC transporter ATP-binding protein [K11963]
CTZ24_10645: oligopeptide ABC transporter substrate-binding protein OppA [K15580]
CTZ24_11030: oligopeptide ABC transporter substrate-binding protein OppA [K15580]
CTZ24_11035: oligopeptide ABC transporter substrate-binding protein OppA [K15580]
CTZ24_11025: oligopeptide ABC transporter permease OppB [K15581]
CTZ24_11020: oligopeptide ABC transporter permease OppC [K15582]
oppD (CTZ24_11015): ABC transporter ATP-binding protein [K15583]
CTZ24_11010: oligopeptide ABC transporter ATP-binding protein OppF [K10823]
CTZ24_00590: ABC transporter substrate-binding protein [K12368]
CTZ24_10450: ABC transporter substrate-binding protein [K12368]
CTZ24_00595: dipeptide ABC transporter permease DppB [K12369]
CTZ24_00600: dipeptide ABC transporter permease DppC [K12370]
CTZ24_00605: dipeptide ABC transporter ATP-binding protein [K12371]
dppF (CTZ24_00610): dipeptide ABC transporter ATP-binding protein [K12372]
CTZ24_10710: peptide ABC transporter substrate-binding protein SapA [K19226]
CTZ24_10715: peptide ABC transporter permease SapB [K19227]
CTZ24_10720: peptide ABC transporter permease SapC [K19228]
CTZ24_10725: peptide ABC transporter ATP-binding protein SapD [K19229]
CTZ24_10730: peptide ABC transporter ATP-binding protein SapF [K19230]
CTZ24_06555: glutathione ABC transporter substrate-binding protein GsiB [K13889]
CTZ24_19400: glutathione ABC transporter substrate-binding protein [K13889]
CTZ24_21085: glycosyl transferase [K13889]
CTZ24_06560: glutathione ABC transporter permease GsiC [K13890]
CTZ24_19395: glutathione ABC transporter permease GsiC [K13890]
CTZ24_21090: peptide ABC transporter permease [K13890]
CTZ24_23460: ABC transporter permease [K13890]
CTZ24_06565: glutathione ABC transporter permease GsiD [K13891]
CTZ24_19390: glutathione ABC transporter permease GsiD [K13891]
CTZ24_21095: diguanylate cyclase [K13891]
CTZ24_06550: glutathione ABC transporter ATP-binding protein GsiA [K13892]
CTZ24_19405: glutathione ABC transporter ATP-binding protein GsiA [K13892]
CTZ24_15270: ABC transporter substrate-binding protein [K13893]
CTZ24_15265: microcin ABC transporter permease [K13894]
CTZ24_15260: microcin ABC transporter permease [K13895]
CTZ24_15255: microcin C ABC transporter ATP-binding protein YejF [K13896]
fecB (CTZ24_23655): Fe(3+)-dicitrate ABC transporter substrate-binding protein FecB [K23181]
fecD (CTZ24_23645): iron-dicitrate transporter subunit FecD [K23182]
fecC (CTZ24_23650): iron-dicitrate transporter permease subunit [K23183]
CTZ24_23640: ferric citrate ABC transporter ATP-binding protein FecE [K23184; EC 7.2.2.18]
CTZ24_02520: Fe2+-enterobactin ABC transporter substrate-binding protein [K23185]
CTZ24_02530: Fe(3+)-siderophore ABC transporter permease [K23186]
CTZ24_02535: iron ABC transporter permease [K23187]
fecE (CTZ24_02540): Fe(3+)-dicitrate ABC transporter ATP-binding protein [K23188; EC 7.2.2.17, 7.2.2.-]
CTZ24_03805: iron-hydroxamate transporter substrate-binding subunit [K23227]
CTZ24_15165: ABC transporter substrate-binding protein [K23227]
CTZ24_20385: hypothetical protein [K23227]
CTZ24_03810: Fe(3+)-hydroxamate ABC transporter permease FhuB [K23228]
CTZ24_15160: Fe(3+)-hydroxamate ABC transporter permease FhuB [K23228]
CTZ24_20390: Fe(3+)-hydroxamate ABC transporter permease FhuB [K23228]
CTZ24_03800: iron-hydroxamate transporter ATP-binding subunit [K10829; EC 7.2.2.16]
CTZ24_03830: vitamin B12 ABC transporter substrate-binding protein BtuF [K06858]
CTZ24_08780: vitamin B12 ABC transporter permease BtuC [K06073]
CTZ24_08790: vitamin B12 ABC transporter ATP-binding protein BtuD [K06074; EC 7.6.2.8]
CTZ24_17175: zinc ABC transporter substrate-binding protein [K09815]
CTZ24_17165: zinc ABC transporter permease [K09816]
CTZ24_17170: zinc ABC transporter ATP-binding protein ZnuC [K09817; EC 7.2.2.20]
CTZ24_12120: metal ABC transporter substrate-binding protein [K11604]
CTZ24_12110: hypothetical protein [K11605]
CTZ24_12105: iron ABC transporter permease [K11606]
CTZ24_12115: manganese/iron transporter ATP-binding protein [K11607]
CTZ24_15075: autoinducer 2 ABC transporter substrate-binding protein LsrB [K10555]
CTZ24_15065: autoinducer 2 ABC transporter permease LsrC [K10556]
CTZ24_15070: autoinducer 2 import system permease LsrD [K10557]
CTZ24_15060: autoinducer 2 ABC transporter ATP-binding protein LsrA [K10558]
CTZ24_15695: sugar ABC transporter permease [K09690]
CTZ24_15700: sugar ABC transporter ATP-binding protein [K09691; EC 7.5.2.14]
CTZ24_08050: lipoprotein-releasing system transmembrane subunit LolC [K09808]
CTZ24_08060: lipoprotein-releasing system transmembrane subunit LolE [K09808]
CTZ24_08055: lipoprotein-releasing system ATP-binding protein LolD [K09810; EC 7.6.2.-]
ccmD (CTZ24_14615): heme exporter protein CcmD [K02196]
CTZ24_14610: heme ABC transporter permease [K02195]
ccmB (CTZ24_14605): heme exporter protein CcmB [K02194]
CTZ24_14600: cytochrome c biogenesis heme-transporting ATPase CcmA [K02193; EC 7.6.2.5]
CTZ24_02785: LPS export ABC transporter permease LptF [K07091]
CTZ24_02790: lipopolysaccharide ABC transporter permease LptG [K11720]
lptB (CTZ24_02405): ABC transporter ATP-binding protein [K06861; EC 7.5.2.5]
CTZ24_01395: cell division protein FtsX [K09811]
ftsE (CTZ24_01390): cell division ATP-binding protein FtsE [K09812]
CTZ24_06855: lipid A ABC transporter ATP-binding protein/permease MsbA [K11085; EC 7.5.2.6]
CTZ24_04940: multidrug ABC transporter permease/ATP-binding protein [K18889]
CTZ24_04945: multidrug ABC transporter permease/ATP-binding protein [K18890]
CTZ24_08030: colicin V synthesis protein [K13409]
CTZ24_19275: multidrug ABC transporter ATP-binding protein [K18893]
CTZ24_07550: type I secretion system permease/ATPase [K12541]
CTZ24_12415: type I secretion system permease/ATPase [K12541]
cydC (CTZ24_02230): thiol reductant ABC exporter subunit CydC [K16012]
CTZ24_06760: cysteine/glutathione ABC transporter ATP-binding protein/permease CydC [K16012]
cydD (CTZ24_02225): thiol reductant ABC exporter subunit CydD [K16013]
CTZ24_06765: cysteine/glutathione ABC transporter permease/ATP-binding protein CydD [K16013]
CTZ24_15140: multidrug ABC transporter permease/ATP-binding protein [K06159]
CTZ24_20395: cyclic peptide transporter [K06160]
CTZ24_24345: ABC transporter ATP-binding protein [K02471]
